Enzyme classification > EC_4 lyases > EC_4.2 carbon-oxygen lyase
Ceratophyllum demersum, MapMan bin assignment (PLAZA 5.0)

Identifier: 50.4.2
Parent bin: Enzyme classification > EC_4 lyases

Genes assigned to this bin (11):
- CDE05G2307
- CDE12G0873
- CDE02G3233
- CDE06G0439
- CDE05G2186
- CDE12G0919
- CDE09G0444
- CDE07G0019
- CDE04G3242
- CDE02G2281
- CDE04G3223
